One subsystem of EMBL GEMs Nocardioides jensenii JCM 1364 NBRC 14755, a genome-scale metabolic model of Nocardioides jensenii JCM 1364 NBRC 14755: 88 reactions and 63 genes.
The model file names no subsystems; reactions are grouped by the subsystem or pathway that their identifiers have in BiGG, VMH, KEGG or MetaCyc, so a group may be only a fragment of its pathway.

reaction | equation | compartment | EC | gene rule | PMID
Adenosine deaminase | Adenosine + H+ + H2O → Inosine + Ammonium | cytosol | 3.5.4.4 | WP_067434175.1 or WP_067435081.1 or WP_067435298.1 | -
Purine-nucleoside phosphorylase (Inosine) | Inosine + Phosphate ⇌ Hypoxanthine + Alpha-D-Ribose 1-phosphate | cytosol | 2.4.2.15 | WP_067431227.1 or WP_067435249.1 | -
Hypoxanthine dehydrogenase | H2O + Hypoxanthine + NAD+ → H+ + NADH + Xanthine | cytosol | 1.17.1.4 | WP_067441216.1 or (WP_067434236.1 and WP_067434239.1) | -
Purine-nucleoside phosphorylase (Xanthosine) | Phosphate + Xanthosine ⇌ Alpha-D-Ribose 1-phosphate + Xanthine | cytosol | 2.4.2.1 | WP_067431227.1 or WP_067435249.1 | -
Purine-nucleoside phosphorylase (Adenosine) | Adenosine + Phosphate ⇌ Adenine + Alpha-D-Ribose 1-phosphate | cytosol | 2.4.2.1 | WP_067431227.1 or WP_067435249.1 | -
Adenine phosphoribosyltransferase | Adenine + 5-Phospho-alpha-D-ribose 1-diphosphate → AMP + Diphosphate | cytosol | 2.4.2.8 | WP_067431980.1 | -
Purine-nucleoside phosphorylase (Deoxyadenosine) | Deoxyadenosine + Phosphate ⇌ 2-Deoxy-D-ribose 1-phosphate + Adenine | cytosol | 2.4.2.1 | WP_067431227.1 or WP_067435249.1 | -
Deoxyuridine phosphorylase | Deoxyuridine + Phosphate ⇌ 2-Deoxy-D-ribose 1-phosphate + Uracil | cytosol | 2.4.2.4 | WP_067431227.1 | -
Purine-nucleoside phosphorylase (Deoxyguanosine) | Deoxyguanosine + Phosphate ⇌ 2-Deoxy-D-ribose 1-phosphate + Guanine | cytosol | 2.4.2.4 | WP_067431227.1 or WP_067435249.1 | -
Purine-nucleoside phosphorylase (Deoxyinosine) | Deoxyinosine + Phosphate ⇌ 2-Deoxy-D-ribose 1-phosphate + Hypoxanthine | cytosol | 2.4.2.4 | WP_067431227.1 or WP_067435249.1 | -
Thymidine phosphorylase | Phosphate + Thymidine ⇌ 2-Deoxy-D-ribose 1-phosphate + Thymine | cytosol | 2.4.2.4 | WP_067435305.1 | -
Hypoxanthine phosphoribosyltransferase (Hypoxanthine) | Hypoxanthine + 5-Phospho-alpha-D-ribose 1-diphosphate → IMP + Diphosphate | cytosol | 2.4.2.8 | WP_067437741.1 | -
Guanine deaminase | Guanine + H+ + H2O → Ammonium + Xanthine | cytosol | 3.5.4.3 | WP_067434230.1 or WP_067434784.1 | -
Xanthine dehydrogenase | H2O + NAD+ + Xanthine → H+ + NADH + Urate | cytosol | 1.17.1.4 | WP_067441216.1 or (WP_067434236.1 and WP_067434239.1) | -
Guanine phosphoribosyltransferase | Guanine + 5-Phospho-alpha-D-ribose 1-diphosphate → GMP + Diphosphate | cytosol | 2.4.2.8 | WP_067431980.1 | -
Guanylate kinase (GMP:ATP) | ATP + GMP ⇌ ADP + GDP | cytosol | 2.7.4.8 | WP_082749089.1 | -
Purine-nucleoside phosphorylase (Guanosine) | Guanosine + Phosphate ⇌ Guanine + Alpha-D-Ribose 1-phosphate | cytosol | 2.4.2.15 | WP_067431227.1 or WP_067435249.1 | -
Uracil phosphoribosyltransferase | 5-Phospho-alpha-D-ribose 1-diphosphate + Uracil → Diphosphate + UMP | cytosol | 2.4.2.9 | WP_067437931.1 or WP_082749087.1 | -
5'-nucleotidase (UMP) | H2O + UMP → Phosphate + Uridine | cytosol | 3.1.3.5 | WP_067437826.1 | -
Uridine kinase  ATPUridine | ATP + Uridine → ADP + H+ + UMP | cytosol | 2.7.1.48 | WP_067435291.1 or WP_067441064.1 or WP_082748679.1 | -
UMP kinase | ATP + UMP ⇌ ADP + UDP | cytosol | 2.7.4.4 | WP_067439651.1 or WP_067440072.1 | -
Uridine kinase (GTP:Uridine) | GTP + Uridine → GDP + H+ + UMP | cytosol | 2.7.1.48 | WP_067435291.1 or WP_067441064.1 or WP_082748679.1 | -
Adenylate kinase | AMP + ATP ⇌ 2 ADP | cytosol | 2.7.4.3 | WP_067441163.1 | -
Adentylate kinase (GTP) | AMP + GTP ⇌ ADP + GDP | cytosol | 2.7.4.4 | WP_067441163.1 | -
Adenylate cyclase | ATP → CAMP + Diphosphate | cytosol | 4.6.1.1 | WP_067430179.1 or WP_082748082.1 or WP_082749064.1 | -
3',5'-cyclic-nucleotide phosphodiesterase | CAMP + H2O → AMP + H+ | cytosol | 3.1.4.53 | WP_082748498.1 | -
Adenosine kinase | Adenosine + ATP → ADP + AMP + H+ | cytosol | 2.7.1.74 | WP_067438225.1 or WP_067441163.1 | -
ADPribose diphosphatase | ADPribose + H2O → AMP + 2 H+ + Alpha-D-Ribose 5-phosphate | cytosol | 3.6.1.13 | WP_067431805.1 or WP_067433978.1 or WP_067440092.1 or WP_082748209.1 or WP_082749148.1 | -
ATP amine hydrolysis (spontaneous) | ATP + H+ + H2O → ITP + Ammonium | cytosol | 3.5.4.18 | none (spontaneous) | -
Adentylate kinase (ITP) | AMP + ITP ⇌ ADP + IDP | cytosol | - | WP_067441163.1 | -
Nucleoside-triphosphatase (ITP) | H2O + ITP → H+ + IDP + Phosphate | cytosol | 3.6.1.5 | WP_067441021.1 | -
Nucleoside triphosphate pyrophosphorylase (itp) | H2O + ITP → H+ + IMP + Diphosphate | cytosol | 3.6.1.8 | WP_067428653.1 | -
Cytosine deaminase | Cytosine + H+ + H2O → Ammonium + Uracil | cytosol | 3.5.4.1 | WP_067437979.1 | -
Cytidine deaminase | Cytidine + H+ + H2O → Ammonium + Uridine | cytosol | 3.5.4.5 | WP_067435308.1 | -
ATP:cytidine 5'-phosphotransferase | ATP + Cytidine → ADP + CMP + H+ | cytosol | 2.7.1.48 | WP_067435291.1 or WP_082748679.1 | -
Cytidine kinase (GTP) | Cytidine + GTP → CMP + GDP + H+ | cytosol | 2.7.1.48 | WP_067435291.1 or WP_067441064.1 or WP_082748679.1 | -
Cytidylate kinase (CMP) | ATP + CMP ⇌ ADP + CDP | cytosol | 2.7.4.25 | WP_067440072.1 | -
Nucleoside-diphosphate kinase (ATP:CDP) | ATP + CDP ⇌ ADP + CTP | cytosol | 2.7.4.6 | WP_067434391.1 | -
Nucleoside-triphosphatase (CTP) | CTP + H2O → CDP + H+ + Phosphate | cytosol | 3.6.1.5 | WP_067441021.1 | -
Ribonucleoside-diphosphate reductase (CDP) | CDP + Reduced thioredoxin → DCDP + H2O + Oxidized thioredoxin | cytosol | 1.17.4.1 | WP_067431278.1 or WP_067434939.1 or WP_067436250.1 | -
Cytidylate kinase (dCMP) | ATP + DCMP ⇌ ADP + DCDP | cytosol | 2.7.4.25 | WP_067440072.1 | -
Nucleoside-diphosphate kinase (ATP:dCDP) | ATP + DCDP ⇌ ADP + DCTP | cytosol | 2.7.4.6 | WP_067434391.1 | -
DCTP deaminase | DCTP + H+ + H2O → DUTP + Ammonium | cytosol | 3.5.4.13 | WP_067432316.1 | -
DUTP diphosphatase | DUTP + H2O → DUMP + H+ + Diphosphate | cytosol | 3.6.1.23 | WP_067435007.1 or WP_067436407.1 or WP_067437855.1 | -
5'-nucleotidase (dUMP) | DUMP + H2O → Deoxyuridine + Phosphate | cytosol | 3.1.3.89 | WP_067437826.1 | -
Deoxyuridine kinase (ATP:Deoxyuridine) | ATP + Deoxyuridine → ADP + DUMP + H+ | cytosol | 2.7.1.21 | WP_067436461.1 | -
Thymidylate synthase | DUMP + 5,10-Methylenetetrahydrofolate → 7,8-Dihydrofolate + DTMP | cytosol | 2.1.1.45 | WP_067432236.1 or WP_067439827.1 | -
DTMP kinase | ATP + DTMP ⇌ ADP + DTDP | cytosol | 2.7.4.9 | WP_067438666.1 | -
Nucleoside-diphosphate kinase (ATP:dTDP) | ATP + DTDP ⇌ ADP + DTTP | cytosol | 2.7.4.6 | WP_067434391.1 | -
Nucleoside triphosphate pyrophosphorylase (dttp) | DTTP + H2O → DTMP + H+ + Diphosphate | cytosol | 3.6.1.19 | WP_067435007.1 or WP_067437855.1 | -
5'-nucleotidase (dTMP) | DTMP + H2O → Phosphate + Thymidine | cytosol | 3.1.3.89 | WP_067437826.1 | -
Thymidine kinase (ATP:thymidine) | ATP + Thymidine → ADP + DTMP + H+ | cytosol | 2.7.1.21 | WP_067436461.1 | -
Uridylate kinase (dUMP) | ATP + DUMP ⇌ ADP + DUDP | cytosol | 2.7.4.9 | WP_067438666.1 | -
Nucleoside-diphosphate kinase (ATP:dUDP) | ATP + DUDP ⇌ ADP + DUTP | cytosol | 2.7.4.6 | WP_067434391.1 | -
Nucleoside triphosphate pyrophosphorylase (dctp) | DCTP + H2O → DCMP + H+ + Diphosphate | cytosol | 3.6.1.65 | WP_067429443.1 or WP_067435007.1 or WP_067437855.1 or WP_067440375.1 or WP_082748209.1 | -
Nucleoside triphosphate pyrophosphorylase (ctp) | CTP + H2O → CMP + H+ + Diphosphate | cytosol | 3.6.1.8 | WP_067429443.1 or WP_067437855.1 or WP_067440375.1 or WP_082748209.1 | -
Ribonucleoside triphosphate reductase  CTP | CTP + Reduced thioredoxin → DCTP + H2O + Oxidized thioredoxin | cytosol | 1.17.4.2 | WP_067436250.1 | -
Deoxyadenosine deaminase | Deoxyadenosine + H+ + H2O → Deoxyinosine + Ammonium | cytosol | 3.5.4.4 | WP_067434175.1 or WP_067435081.1 | -
Diguanylate cyclase | 2 GTP → 2 Diphosphate + Cyclic diguanosine monophosphate | cytosol | - | WP_067431725.1 or WP_067432452.1 or WP_067433786.1 or WP_067433894.1 or WP_067435871.1 or WP_082748228.1 | -
GTP diphosphohydrolase | GTP + 2 H2O → GMP + 2 H+ + 2 Phosphate | cytosol | 3.6.1.5 | WP_082748248.1 | -
GTP amine hydrolysis (spontaneous) | GTP + H+ + H2O → Ammonium + XTP | cytosol | - | none (spontaneous) | -
Nucleoside triphosphate pyrophosphorylase (xtp) | H2O + XTP → H+ + Diphosphate + Xanthosine 5'-phosphate | cytosol | 3.6.1.66 | WP_067428653.1 | -
Guanylate cyclase | GTP → 3',5'-Cyclic GMP + Diphosphate | cytosol | 4.6.1.2 | WP_067430179.1 | -
3',5'-cyclic-nucleotide phosphodiesterase | 3',5'-Cyclic GMP + H2O → GMP + H+ | cytosol | 3.1.4.35 | WP_082748498.1 | -
Linear diguanylate phosphodiesterase | H2O + 5-Phosphoguanylyl(3->5)guanosine → 2 GMP + H+ | cytosol | - | - | -
Nucleoside-diphosphate kinase (ATP:GDP) | ATP + GDP ⇌ ADP + GTP | cytosol | 2.7.4.6 | WP_067434391.1 | -
Nucleoside-diphosphate kinase (ATP:UDP) | ATP + UDP ⇌ ADP + UTP | cytosol | 2.7.4.6 | WP_067434391.1 | -
Nucleoside triphosphate pyrophosphorylase (utp) | H2O + UTP → H+ + Diphosphate + UMP | cytosol | 3.6.1.8 | WP_067437855.1 | -
Ribonucleoside triphosphate reductase  UTP | Reduced thioredoxin + UTP → DUTP + H2O + Oxidized thioredoxin | cytosol | 1.17.4.2 | WP_067436250.1 | -
Nicotinate-nucleotide adenylyltransferase | ATP + H+ + Nicotinate D-ribonucleotide ⇌ Deamino-NAD+ + Diphosphate | cytosol | 2.7.7.18 | WP_067429317.1 or WP_067432586.1 | -
5'-nucleotidase (UMP) | H2O + UMP → Phosphate + Uridine | periplasm | 3.1.3.5 | WP_082748256.1 | -
Nucleoside-triphosphatase (GTP) | GTP + H2O → GDP + H+ + Phosphate | cytosol | 3.6.5.6 | WP_067441021.1 | -
Nucleoside triphosphate pyrophosphorylase (gtp) | GTP + H2O → GMP + H+ + Diphosphate | cytosol | 3.6.1.8 | WP_067437855.1 | -
Nucleoside triphosphate pyrophosphorylase (atp) | ATP + H2O → AMP + H+ + Diphosphate | cytosol | 3.6.1.8 | WP_067437855.1 | -
Nucleoside triphosphate tripolyhydrolase | GTP + H2O → Guanosine + Inorganic triphosphate | cytosol | - | WP_067432767.1 | -
Ribonucleoside-diphosphate reductase (ADP) | ADP + Reduced thioredoxin → DADP + H2O + Oxidized thioredoxin | cytosol | 1.17.4.1 | WP_067431278.1 or WP_067434939.1 or WP_067436250.1 | -
Deoxyadenylate kinase | ATP + DAMP ⇌ ADP + DADP | cytosol | 2.7.4.3 | WP_067431257.1 or WP_067441163.1 | -
Nucleoside-diphosphate kinase (ATP:dADP) | ATP + DADP ⇌ ADP + DATP | cytosol | 2.7.4.6 | WP_067434391.1 | -
Nucleoside triphosphate pyrophosphorylase (datp) | DATP + H2O → DAMP + H+ + Diphosphate | cytosol | 3.6.1.19 | WP_067437855.1 | -
Ribonucleoside-diphosphate reductase (GDP) | GDP + Reduced thioredoxin → DGDP + H2O + Oxidized thioredoxin | cytosol | 1.17.4.1 | WP_067431278.1 or WP_067434939.1 or WP_067436250.1 | -
Deoxyguanylate kinase (dGMP:ATP) | ATP + DGMP ⇌ ADP + DGDP | cytosol | 2.7.4.8 | WP_082749089.1 | -
Nucleoside-diphosphate kinase (ATP:dGDP) | ATP + DGDP ⇌ ADP + DGTP | cytosol | 2.7.4.6 | WP_067434391.1 | -
Nucleoside triphosphate pyrophosphorylase (dgtp) | DGTP + H2O → DGMP + H+ + Diphosphate | cytosol | 3.6.1.19 | WP_067437855.1 | -
Nucleoside triphosphate tripolyhydrolase | DGTP + H2O → Deoxyguanosine + Inorganic triphosphate | cytosol | 3.1.5.1 | WP_067432767.1 | -
Ribonucleoside-diphosphate reductase (UDP) | Reduced thioredoxin + UDP → DUDP + H2O + Oxidized thioredoxin | cytosol | 1.17.4.1 | WP_067431278.1 or WP_067434939.1 or WP_067436250.1 | -
Ribonucleoside triphosphate reductase  ATP | ATP + Reduced thioredoxin → DATP + H2O + Oxidized thioredoxin | cytosol | 1.17.4.2 | WP_067436250.1 | -
Ribonucleoside triphosphate reductase  GTP | GTP + Reduced thioredoxin → DGTP + H2O + Oxidized thioredoxin | cytosol | 1.17.4.2 | WP_067436250.1 | -
Ribonucleoside-triphosphate reductase (GTP) (flavodoxin) | GTP + Flavodoxin (reduced) - obsolete → DGTP + H2O + Flavodoxin (oxidized) - obsolete | cytosol | - | - | -

Subsystem: Nucleotide Salvage Pathway